UDP-N-acetyl-alpha-D-glucosamine biosynthesis in Luteimonas terrae

Class: Nucleotide-sugar biosynthesis. Proteins placed by automatic annotation (unreviewed entries).

Sub-pathway: UDP-N-acetyl-alpha-D-glucosamine from N-acetyl-alpha-D-glucosamine 1-phosphate
Step 1 of 1: UDP-N-acetylglucosamine diphosphorylase (EC 2.7.7.23); glucosamine-1-phosphate N-acetyltransferase (EC 2.3.1.157). Genes: glmU (E2F49_13605, A0A4R5U5Z5)
  N-acetyl-alpha-D-glucosamine 1-phosphate + UTP + H(+) = UDP-N-acetyl-alpha-D-glucosamine + diphosphate [RHEA:13509]
  alpha-D-glucosamine 1-phosphate + acetyl-CoA = N-acetyl-alpha-D-glucosamine 1-phosphate + CoA + H(+) [RHEA:13725]
